A KEGG organism pathway
Organism: Fidelibacter multiformis (Prokaryotes > Bacteria > Fidelibacterota > Fidelibacter)
Genes are placed on KEGG's reference pathway by orthology. The organism may not use every step.
Only part of this genome's gene assignments is listed here.

Reactions
  UDP-N-acetyl-alpha-D-glucosamine => UDP-3-O-(3-hydroxytetradecanoyl)-N-acetylglucosamine. (3R)-3-Hydroxytetradecanoyl-[acyl-carrier protein] + UDP-N-acetyl-alpha-D-glucosamine <=> Acyl-carrier protein + UDP-3-O-(3-hydroxytetradecanoyl)-N-acetylglucosamine (R04567, EC 2.3.1.129). Catalysed by UDP-N-acetylglucosamine acyltransferase: lpxA (FMIA91_16200).
  UDP-3-O-(3-hydroxytetradecanoyl)-D-glucosamine => UDP-2,3-bis(3-hydroxytetradecanoyl)glucosamine. UDP-3-O-(3-hydroxytetradecanoyl)-D-glucosamine + (3R)-3-Hydroxytetradecanoyl-[acyl-carrier protein] <=> UDP-2,3-bis(3-hydroxytetradecanoyl)glucosamine + Acyl-carrier protein (R04550, EC 2.3.1.191). Catalysed by UDP-3-O-[3-hydroxymyristoyl] glucosamine N-acyltransferase: lpxD (FMIA91_16220).
  UDP-2,3-bis(3-hydroxytetradecanoyl)glucosamine + Lipid X => Lipid A disaccharide. UDP-2,3-bis(3-hydroxytetradecanoyl)glucosamine + Lipid X <=> UDP + Lipid A disaccharide (R04606, EC 2.4.1.182). Catalysed by lipid-A-disaccharide synthase: lpxB (FMIA91_07800).
  Lipid A disaccharide => 2,3,2'3'-Tetrakis(3-hydroxytetradecanoyl)-D-glucosaminyl-1,6-beta-D-glucosamine 1,4'-bisphosphate. ATP + Lipid A disaccharide <=> ADP + 2,3,2'3'-Tetrakis(3-hydroxytetradecanoyl)-D-glucosaminyl-1,6-beta-D-glucosamine 1,4'-bisphosphate (R04657, EC 2.7.1.130). Catalysed by tetraacyldisaccharide 4'-kinase: lpxK (FMIA91_07790).

Name of this pathway: Lipopolysaccharide biosynthesis - Fidelibacter multiformis
KEGG pathway fml00540
Class: Metabolism > Glycan biosynthesis and metabolism
